KBase model GCF_001483965.1, a genome-scale metabolic model of Carnobacterium antarcticum: subsystems with one or two reactions
The model file names no subsystems; reactions are grouped by the subsystem or pathway that their identifiers have in BiGG, VMH, KEGG or MetaCyc, so a group may be only a fragment of its pathway.

1. (S)-3-Hydroxybutanoyl-CoA:NADP+ oxidoreductase, EC 1.1.1.157
   NADP + (S)-3-Hydroxybutyryl-CoA ⇌ NADPH + H+ + Acetoacetyl-CoA  (cytosol)
   Genes: NY10_RS07250
Subsystem: Benzoate degradation

1. S-ribosylhomocysteine lyase, EC 4.4.1.21
   S-Ribosylhomocysteine → Homocysteine + 4-5-dihydroxy-2-3-pentanedione  (cytosol)
   Genes: NY10_RS06850 and NY10_RS07465
Subsystem: S-adenosyl-L-methionine cycle I

1. diphosphate phosphohydrolase, EC 3.6.1.1
   H2O + PPi → 2 Phosphate + H+  (cytosol)
   Genes: NY10_RS10600 or NY10_RS03005
Subsystem: (aminomethyl)phosphonate degradation

1. L-Serine hydro-lyase (adding homocysteine), EC 4.2.1.22
   L-Serine + Homocysteine ⇌ H2O + Cystathionine  (cytosol)
   Genes: NY10_RS06865
Subsystem: Methionine Metabolism

1. O3-acetyl-L-serine:thiosulfate 2-amino-2-carboxyethyltransferase (reducing, L-cysteine-forming), EC 2.5.1.47, 2.5.1.49
   H2S2O3 + O-Acetyl-L-serine + trdrd → Acetate + H+ + Sulfite + L-Cysteine + trdox  (cytosol)
   Genes: NY10_RS09175
Subsystem: Cysteine Metabolism

1. acetyl-CoA:3-methyl-2-oxobutanoate C-acetyltransferase (thioester-hydrolysing, carboxymethyl-forming), EC 2.3.3.13, 4.1.3.12
   H2O + Acetyl-CoA + 3-Methyl-2-oxobutanoate → CoA + H+ + 2-Isopropylmalate  (cytosol)
   Genes: NY10_RS07005
2. (R)-2,3-Dihydroxy-3-methylpentanoate hydro-lyase, EC 4.2.1.9
   2,3-Dihydroxy-3-methylvalerate → H2O + 3MOP  (cytosol)
Subsystem: Valine, leucine and isoleucine biosynthesis

1. ATP:acetate phosphotransferase, EC 2.7.2.1, 2.7.2.15
   ATP + Acetate ⇌ ADP + Acetylphosphate  (cytosol)
   Genes: NY10_RS01030
2. acetyl-CoA:phosphate acetyltransferase, EC 2.3.1.8
   Phosphate + Acetyl-CoA ⇌ CoA + Acetylphosphate  (cytosol)
   Genes: NY10_RS06425
Subsystem: Taurine and hypotaurine metabolism

1. Spermidine acetyltransferase, EC 2.3.1.57
   Acetyl-CoA + Spermidine → CoA + H+ + N1-Acetylspermidine  (cytosol)
   Genes: NY10_RS10005
Subsystem: spermine and spermidine degradation I

1. H2Ot5
   H2O [cytosol] → H2O [extracellular space]
2. GLUt2
   L-Glutamate [extracellular space] + H+ [extracellular space] ⇌ L-Glutamate [cytosol] + H+ [cytosol]
   Genes: NY10_RS06660
Subsystem: Transport, Vacuolar

1. 1D-myo-Inositol 1-phosphate phosphohydrolase, EC 3.1.3.25
   H2O + Inositol 1-phosphate → Phosphate + L-Inositol  (cytosol)
   Genes: NY10_RS01240
2. 1D-myo-Inositol 4-phosphate phosphohydrolase, EC 3.1.3.25
   H2O + Inositol 4-phosphate → Phosphate + L-Inositol  (cytosol)
   Genes: NY10_RS01240
Subsystem: Inositol phosphate metabolism

1. dihydroorotic acid (menaquinone-8), EC 1.3.3.1
   S-Dihydroorotate + Menaquinone 8 → Orotate + Menaquinol 8  (cytosol)
   Genes: NY10_RS02905
Subsystem: Purine and Pyrimidine Biosynthesis

1. acetaldehyde:NAD+ oxidoreductase (CoA-acetylating), EC 1.2.1.10
   NAD + CoA + Acetaldehyde ⇌ NADH + Acetyl-CoA + H+  (cytosol)
   Genes: NY10_RS11970
2. L-Phenylalanine:2-oxoglutarate aminotransferase, EC 2.6.1.1, 2.6.1.5, 2.6.1.57
   2-Oxoglutarate + L-Phenylalanine ⇌ L-Glutamate + Phenylpyruvate  (cytosol)
   Genes: NY10_RS07480
Subsystem: Phenylalanine metabolism

1. Acetyl-CoA:acetyl-CoA C-acetyltransferase, EC 2.3.1.9
   2 Acetyl-CoA ⇌ CoA + Acetoacetyl-CoA  (cytosol)
   Genes: (NY10_RS07260 and NY10_RS06715) or (NY10_RS07260 and NY10_RS06715)
2. Fatty acid oxidation (double bond on even num. carbon), peroxisomal
   8 NADH + NADP + 9 Acetyl-CoA + 8 H2O2 + 8 H+ → 8 H2O + 8 NAD + NADPH + 8 O2 + 8 CoA + Octadecenoyl-CoA  (cytosol)
Subsystem: Fatty Acid Degradation

1. UDP-N-acetyl-D-mannosamine:N-acetyl-beta-D-glucosaminyldiphosphoundecaprenol beta-1,4-N-acetylmannosaminyltransferase, EC 2.4.1.187
   UDP-N-acetyl-D-mannosamine + Undecaprenyl diphospho N-acetyl-glucosamine ⇌ UDP + N-Acetyl-beta-D-mannosaminyl-1,4-N-acetyl-D- glucosaminyldiphosphoundecaprenol  (cytosol)
   Genes: NY10_RS04625
Subsystem: poly(ribitol phosphate) wall teichoic acid biosynthesis I (B. subtilis)

1. (5-Glutamyl)-peptide:amino-acid 5-glutamyltransferase, EC 2.3.2.2
   L-Glutamate + L-3-Cyanoalanine ⇌ H2O + gamma-Glutamyl-beta-cyanoalanine  (cytosol)
   Genes: NY10_RS10255
Subsystem: Cyanoamino acid metabolism

1. glycerol transport in/out via diffusion reversible
   Glycerol [cytosol] ⇌ Glycerol [extracellular space]
   Genes: NY10_RS08860 and NY10_RS04475
Subsystem: glycerol degradation I

1. FMNH2:NAD+ oxidoreductase, EC 1.5.1.-, 1.5.1.29, 1.5.1.39
   NADH + FMN + 2 H+ → NAD + FMNH2  (cytosol)
   Genes: NY10_RS06750
Subsystem: Butirosin and neomycin biosynthesis

1. trans-hexaprenyltranstransferase, EC 2.5.1.-, 2.5.1.30
   Isopentenyldiphosphate + all-trans-Hexaprenyl diphosphate → PPi + H+ + all-trans-Heptaprenyl diphosphate  (cytosol)
   Genes: NY10_RS08280 and NY10_RS06635 and NY10_RS08285
Subsystem: Teichoic acid biosynthesis

1. acyl-CoA:sn-glycerol-3-phosphate 1-O-acyltransferase, EC 2.3.1.15
   Glycerol-3-phosphate + strcoa → CoA + 1-octadecanoyl-sn-glycerol 3-phosphate  (cytosol)
   Genes: NY10_RS03035 and NY10_RS01555
Subsystem: superpathway of phospholipid biosynthesis I (bacteria)

1. Sedoheptulose 1,7-bisphosphate D-glyceraldehyde-3-phosphate-lyase, EC 4.1.2.-, 4.1.2.13
   Sedoheptulose 1,7-bisphosphate ⇌ Glycerone-phosphate + D-Erythrose4-phosphate  (cytosol)
   Genes: NY10_RS09790 or NY10_RS11075
2. D-Fructose 6-phosphate:D-glyceraldehyde-3-phosphate glycolaldehyde transferase, EC 2.2.1.1
   D-fructose-6-phosphate + Glyceraldehyde3-phosphate ⇌ D-Xylulose5-phosphate + D-Erythrose4-phosphate  (cytosol)
   Genes: NY10_RS02445
Subsystem: Carbon fixation in photosynthetic organisms

1. Undecaprenyl-diphospho-N-acetylmuramoyl-(N-acetylglucosamine)-, EC 6.3.1.2
   ATP + NH3 + Undecaprenyl-diphospho-N-acetylmuramoyl-(N-acetylglucosamine)-L-alanyl-D-glutamyl-L-lysyl-D-alanyl-D-alanine → ADP + Phosphate + H+ + Undecaprenyl-diphospho-N-acetylmuramoyl-(N-acetylglucosamine)-L-alanyl-D-glutaminyl-L-lysyl-D-alanyl-D-alanine  (cytosol)
   Genes: NY10_RS03215
Subsystem: Peptidoglycan Metabolism

1. acetyl-CoA:acetoacetyl-CoA C-acetyltransferase (thioester-hydrolysing, carboxymethyl-forming), EC 2.3.3.10, 4.1.3.5
   H2O + Acetyl-CoA + Acetoacetyl-CoA → CoA + H+ + HMG-CoA  (cytosol)
   Genes: NY10_RS06710
Subsystem: Synthesis and degradation of ketone bodies

1. Uridine permease
   H+ [extracellular space] + Uridine [extracellular space] ⇌ H+ [cytosol] + Uridine [cytosol]
   Genes: NY10_RS09660
2. cellobiose transport via PEP:Pyr PTS
   Phosphoenolpyruvate [cytosol] + CELB [extracellular space] ⇌ Pyruvate [cytosol] + cellobiose 6-phoshate [cytosol]
   Genes: (NY10_RS03575 and NY10_RS06350 and NY10_RS06365 and NY10_RS04130 and NY10_RS03880 and NY10_RS04820) or (NY10_RS04825 and NY10_RS07360)
Subsystem: Transport, periplasmatic

1. D-glucose transport in via proton symport
   D-Glucose [extracellular space] + H+ [extracellular space] ⇌ D-Glucose [cytosol] + H+ [cytosol]
   Genes: NY10_RS10800
Subsystem: 1,3-propanediol biosynthesis (engineered)

1. ATP:lipoate adenylyltransferase, EC 2.7.7.63
   ATP + Lipoate ⇌ PPi + Lipoyl-AMP  (cytosol)
   Genes: NY10_RS12190
Subsystem: Lipoic acid metabolism

1. Superoxide:superoxide oxidoreductase, EC 1.15.1.1
   2 H+ + 2 O2- → O2 + H2O2  (cytosol)
   Genes: NY10_RS03310
Subsystem: superoxide radicals degradation

1. 6-Amino-2-oxohexanoate cyclation
   2-Oxo-6-aminocaproate → H2O + H+ + delta1-Piperideine-2-carboxylate  (cytosol)
2. Butanoyl-CoA:(acceptor) 2,3-oxidoreductase, EC 1.3.1.44, 1.3.8.1
   NADH + H+ + Crotonyl-CoA → NAD + Butyryl-CoA  (cytosol)
   Genes: NY10_RS07255 and NY10_RS07710
Subsystem: Lysine degradation

1. 1D-myo-Inositol 3-phosphate phosphohydrolase, EC 3.1.3.25
   H2O + Inositol 3-phosphate → Phosphate + L-Inositol  (cytosol)
   Genes: NY10_RS01240
2. ATP:D-glucose 6-phosphotransferase, EC 2.7.1.1, 2.7.1.2
   ATP + D-Glucose ⇌ ADP + H+ + D-glucose-6-phosphate  (cytosol)
   Genes: NY10_RS03255
Subsystem: Streptomycin biosynthesis

1. Farnesyl diphosphate:Isopentenyl diphosphate farnesyl cistransferase, EC 2.5.1.-
   Isopentenyldiphosphate + Farnesyldiphosphate → PPi + H+ + trans,trans,cis-Geranylgeranyl diphosphate  (cytosol)
   Genes: NY10_RS02505
Subsystem: rubber biosynthesis

1. Phosphoenolpyruvate:glycerone phosphotransferase, EC 2.7.1.121
   Phosphoenolpyruvate + Glycerone ⇌ Pyruvate + Glycerone-phosphate  (cytosol)
   Genes: NY10_RS08865 or NY10_RS08865 or NY10_RS08870 or NY10_RS08875
Subsystem: glycerol degradation V

1. rxn11040, EC 1.1.1.343, 1.1.1.44
   NAD + 6-Phospho-D-gluconate ⇌ NADH + CO2 + D-Ribulose5-phosphate  (cytosol)
   Genes: NY10_RS09625 and NY10_RS11820
Subsystem: heterolactic fermentation

1. F(1)-ATPase, EC 3.6.3.14, 7.1.2.2
   ADP [cytosol] + Phosphate [cytosol] + 4 H+ [extracellular space] ⇌ H2O [cytosol] + ATP [cytosol] + 3 H+ [cytosol]
   Genes: NY10_RS05285 and NY10_RS05270 and NY10_RS05280 and NY10_RS05275
Subsystem: ATP biosynthesis

1. 6-phospho-beta-glucosidase
   H2O + Salicin-6P → D-glucose-6-phosphate + Saligenin  (cytosol)
   Genes: NY10_RS04470 and NY10_RS06370 and NY10_RS09580 and NY10_RS07380
Subsystem: Carbohydrates and related molecules

1. L-lactate reversible transport via proton symport
   H+ [extracellular space] + L-Lactate [extracellular space] ⇌ H+ [cytosol] + L-Lactate [cytosol]
   Genes: NY10_RS04080
2. calcium transport in/out via proton antiporter, EC 2.A.19.-.-
   Ca2+ [extracellular space] + H+ [cytosol] → Ca2+ [cytosol] + H+ [extracellular space]
Subsystem: Transport, extracellular

1. D-lactate dehydrogenase, EC 1.1.-.-, 1.1.2.4, 1.1.5.-
   D-Lactate + Ubiquinone-8 → Pyruvate + Ubiquinol-8  (cytosol)
   Genes: NY10_RS04155
Subsystem: superpathway of methylglyoxal degradation

1. dihydronicotinamide adenine dinucleotide-coenzyme Q reductase, EC 1.6.5.2, 1.6.5.3, 1.6.5.9
   NADH + H+ + Ubiquinone-8 → NAD + Ubiquinol-8  (cytosol)
   Genes: NY10_RS07905 and NY10_RS06630 and NY10_RS09535 and NY10_RS09515 and NY10_RS07910
Subsystem: aerobic respiration I (cytochrome c)

1. thiazole phosphate synthesis
   ATP + L-Tyrosine + L-Cysteine + 1-deoxy-D-xylulose5-phosphate → H2O + CO2 + PPi + AMP + L-Alanine + 2 H+ + 4-Methyl-5--2-phosphoethyl-thiazole + 4-Hydroxy-benzylalcohol  (cytosol)
   Genes: NY10_RS00900 and NY10_RS01080
Subsystem: Cofactor and Prosthetic Group Biosynthesis

1. acetyl-CoA:acetoin O-acetyltransferase, EC 2.3.1.190
   NAD + CoA + ACTN ⇌ NADH + Acetyl-CoA + H+ + Acetaldehyde  (cytosol)
   Genes: NY10_RS09765 and NY10_RS09770
Subsystem: acetoin degradation

1. geranylgeranyl-diphosphate:isopentenyl-diphosphate transtransferase, EC 2.5.1.81
   Isopentenyldiphosphate + Geranylgeranyl diphosphate → PPi + H+ + pendp  (cytosol)
   Genes: (NY10_RS06635 and NY10_RS08285) or NY10_RS08280
Subsystem: ophiobolin F biosynthesis

1. UDP-N-acetyl-D-glucosamine:undecaprenyl-phosphate N-acetyl-D-glucosamine phosphotransferase, EC 2.7.8.33
   UDP-N-acetylglucosamine + Undecaprenylphosphate ⇌ UMP + Undecaprenyl diphospho N-acetyl-glucosamine  (cytosol)
   Genes: NY10_RS10430
Subsystem: enterobacterial common antigen biosynthesis

1. PPTT, EC 2.5.1.-, 2.5.1.33
   Isopentenyldiphosphate + pendp → PPi + H+ + all-trans-Hexaprenyl diphosphate  (cytosol)
   Genes: (NY10_RS06635 and NY10_RS08285) or NY10_RS08280
Subsystem: Quinone Biosynthesis

1. potassium transport out via proton antiport, EC 2.A.37.-.-
   H+ [extracellular space] + K+ [cytosol] ⇌ H+ [cytosol] + K+ [extracellular space]
   Genes: (NY10_RS06330 and NY10_RS05745) or (NY10_RS05750 and NY10_RS06325)
Subsystem: Channel-type facilitator

1. butanoyl-CoA:phosphate butanoyltransferase, EC 2.3.1.19
   Phosphate + Butyryl-CoA ⇌ CoA + Butanoylphosphate  (cytosol)
   Genes: NY10_RS07195
2. ATP:butanoate 1-phosphotransferase, EC 2.7.2.7
   ATP + Butyrate ⇌ ADP + Butanoylphosphate  (cytosol)
   Genes: NY10_RS07190
Subsystem: Butanoate metabolism

1. adenylate kinase (Inorganic triphosphate)
   AMP + Triphosphate ⇌ ADP + PPi  (cytosol)
   Genes: NY10_RS08040
Subsystem: Nucleotide Metabolism

1. 4-Nitrophenyl phosphate phosphohydrolase, EC 3.1.3.1, 3.1.3.2, 3.1.3.41
   H2O + 4-Nitrophenyl phosphate → Phosphate + PNP  (cytosol)
   Genes: NY10_RS05610
Subsystem: Aminobenzoate degradation

1. (S)-dihydroorotate:quinone oxidoreductase, EC 1.3.3.1, 1.3.5.2
   S-Dihydroorotate + Ubiquinone-8 → Orotate + Ubiquinol-8  (cytosol)
   Genes: NY10_RS02905
Subsystem: superpathway of histidine, purine, and pyrimidine biosynthesis

1. Potassium uptake, EC 1.A.1.-.-
   K+ [extracellular space] ⇌ K+ [cytosol]
   Genes: NY10_RS11625
Subsystem: Transport, Outer Membrane Porin

1. ATP:Sedoheptulose 7-phosphate 1-phosphotransferase, EC 2.7.1.11
   ATP + Sedoheptulose7-phosphate ⇌ ADP + H+ + Sedoheptulose 1,7-bisphosphate  (cytosol)
   Genes: NY10_RS01685 and NY10_RS10270
Subsystem: sedoheptulose bisphosphate bypass

1. D-glucose-6-phosphate:NADP+ 1-oxidoreductase, EC 1.1.1.363, 1.1.1.49
   NADP + D-glucose-6-phosphate ⇌ NADPH + H+ + 6-phospho-D-glucono-1-5-lactone  (cytosol)
   Genes: NY10_RS03325
Subsystem: pentose phosphate pathway (oxidative branch) I

1. acyl-CoA dehydrogenase (isovaleryl-CoA), EC 1.3.99.10
   NADH + H+ + Dimethylacryloyl-CoA → NAD + Isovaleryl-CoA  (cytosol)
Subsystem: Valine, leucine, and isoleucine metabolism

1. L-Aspartate-4-semialdehyde hydro-lyase (adding pyruvate and cyclizing), EC 4.2.1.52
   Pyruvate + L-Aspartate4-semialdehyde → 2 H2O + H+ + Dihydrodipicolinate  (cytosol)
Subsystem: L-lysine biosynthesis I

1. L-aspartate 1-carboxy-lyase (beta-alanine-forming), EC 4.1.1.11, 4.1.1.15
   L-Aspartate + H+ → CO2 + beta-Alanine  (cytosol)
2. (R)-Pantoate:beta-alanine ligase (AMP-forming), EC 6.3.2.1
   ATP + beta-Alanine + Pantoate → PPi + AMP + 2 H+ + PAN  (cytosol)
Subsystem: beta-Alanine metabolism

1. ketol-acid reductoisomerase (2-Acetolactate), EC 1.1.1.86
   NADPH + H+ + 2-Aceto-2-hydroxybutanoate → NADP + 2,3-Dihydroxy-3-methylvalerate  (cytosol)
Subsystem: superpathway of branched chain amino acid biosynthesis

1. uricase, EC 1.7.3.3
   CO2 + H2O2 + H+ + Allantoin → 2 H2O + O2 + Urate  (cytosol)
Subsystem: Nucleotides and nucleic acids

1. Succinate:CoA ligase (ADP-forming), EC 6.2.1.5
   ATP + CoA + Succinate → ADP + Phosphate + Succinyl-CoA  (cytosol)
Subsystem: Citrate cycle (TCA cycle)

1. fumarate reductase, EC 1.3.99.1
   Fumarate + 2-Demethylmenaquinol 8 → Succinate + 2-Demethylmenaquinone 8  (cytosol)
Subsystem: Citric Acid Cycle

1. stearoyl-CoA desaturase (n-C18:0CoA -> n-C18:1CoA)
   2 H2O + NADP + Octadecenoyl-CoA → NADPH + O2 + 2 H+ + strcoa  (cytosol)
Subsystem: Fatty Acid Metabolism

1. 4-methyl-2-oxopentanoate:NAD+ oxidoreductase (CoA-mehtylpropanoylating), EC 1.2.1.25
   NADH + CO2 + Isovaleryl-CoA → NAD + CoA + 4MOP  (cytosol)
Subsystem: L-leucine degradation I